# Neuroactive ligand signaling - Lolium perenne (perennial ryegrass)
KEGG pathway lper04082
Organism: Lolium perenne (perennial ryegrass) (Eukaryotes > Plants > Monocots > Grass family)
Genes are placed on KEGG's reference pathway by orthology. The organism may not use every step.
Class: Environmental Information Processing > Signaling molecules and interaction

Neuroactive ligand signaling is a process where receptors and ligands on the cell membrane initiate intracellular signaling pathways. It plays a crucial role in the development of various brain disorders.

## Interactions and regulation (reference wiring, genes placed by orthology)
4-Aminobutanoate is linked to 127299148 [SLC32A] group (127299148 [SLC32A], 127305634 [SLC32A], 127308654 [SLC32A], 127308771 [SLC32A], 127308774 [SLC32A], 127309068 [SLC32A], 127317565 [SLC32A], 127331102 [SLC32A], 127334350 [SLC32A], 127335120 [SLC32A], 127335121 [SLC32A], 127338451 [SLC32A], 127342822 [SLC32A]) (relation type not given).
Glycine is linked to 127299148 [SLC32A] group (relation type not given).

## Genes
127293531: guanine nucleotide-binding protein G(I)/G(S)/G(T) subunit beta-1 [K04536]
127299148: amino acid transporter AVT1C [K15015]
127305634: amino acid transporter AVT1A [K15015]
127308654: amino acid transporter AVT1C [K15015]
127308771: amino acid transporter AVT1C-like [K15015]
127308774: amino acid transporter AVT1C [K15015]
127309068: amino acid transporter AVT1C [K15015]
127317565: amino acid transporter AVT1I [K15015]
127331102: amino acid transporter AVT1C isoform X1 [K15015]
127334350: amino acid transporter AVT1I [K15015]
127335120: amino acid transporter AVT1I [K15015]
127335121: amino acid transporter AVT1I [K15015]
127338451: amino acid transporter AVT1I-like [K15015]
127342822: amino acid transporter AVT1I [K15015]
